Photosynthesis > photophosphorylation > photosystem II > photosynthetic acclimation > non-photochemical quenching (NPQ) > qE/qZ-type quenching > xanthophyll cycle
Schrenkiella parvula, MapMan bin assignment (PLAZA 5.0)

Identifier: 1.1.1.5.3.1.2
Parent bin: Photosynthesis > photophosphorylation > photosystem II > photosynthetic acclimation > non-photochemical quenching (NPQ) > qE/qZ-type quenching
Child terms with annotated genes: Photosynthesis > photophosphorylation > photosystem II > photosynthetic acclimation > non-photochemical quenching (NPQ) > qE/qZ-type quenching > xanthophyll cycle > violaxanthin de-epoxidase (VDE) (1); Photosynthesis > photophosphorylation > photosystem II > photosynthetic acclimation > non-photochemical quenching (NPQ) > qE/qZ-type quenching > xanthophyll cycle > zeaxanthin epoxidase (ZEP) (1)

Photosynthesis > photophosphorylation > photosystem II > photosynthetic acclimation > non-photochemical quenching (NPQ) > qE/qZ-type quenching > xanthophyll cycle > violaxanthin de-epoxidase (VDE) (1):
Sp1g07210

Photosynthesis > photophosphorylation > photosystem II > photosynthetic acclimation > non-photochemical quenching (NPQ) > qE/qZ-type quenching > xanthophyll cycle > zeaxanthin epoxidase (ZEP) (1):
Sp2g29640
